Organism: Winogradskyella endarachnes. Proteins placed by automatic annotation (unreviewed entries).

Sub-pathway: acetyl-CoA from acetate
Step 1 of 2: acetate kinase (EC 2.7.2.1). Genes: ackA (GN138_01165, A0A6L6U4M3)
  acetate + ATP = acetyl phosphate + ADP [RHEA:11352]
Step 2 of 2: phosphate acetyltransferase (EC 2.3.1.8). Genes: GN138_01170 (A0A6L6U8A2)
  acetyl-CoA + phosphate = acetyl phosphate + CoA [RHEA:19521]

Pathway: acetyl-CoA biosynthesis (metabolic intermediate biosynthesis) in Winogradskyella endarachnes.
